Organism: Mucilaginibacter pineti. Proteins placed by automatic annotation (unreviewed entries).

Sub-pathway: D-glyceraldehyde 3-phosphate and beta-D-fructose 6-phosphate from D-ribose 5-phosphate and D-xylulose 5-phosphate (non-oxidative stage)
Step 2 of 3: transaldolase (EC 2.2.1.2). Genes: tal (SAMN05216464_10742, A0A1G7DMG0), tal (SAMN05216464_11157, A0A1G7H4K4)
  D-sedoheptulose 7-phosphate + D-glyceraldehyde 3-phosphate = D-erythrose 4-phosphate + beta-D-fructose 6-phosphate [RHEA:17053]

Sub-pathway: D-ribulose 5-phosphate from D-glucose 6-phosphate (oxidative stage)
Step 1 of 3: glucose-6-phosphate dehydrogenase (NADP(+)) (EC 1.1.1.49); glucose-6-phosphate dehydrogenase [NAD(P)(+)] (EC 1.1.1.363). Genes: zwf (SAMN05216464_10745, A0A1G7DMQ6)
  D-glucose 6-phosphate + NADP(+) = 6-phospho-D-glucono-1,5-lactone + NADPH + H(+) [RHEA:15841]
Step 2 of 3: 6-phosphogluconolactonase (EC 3.1.1.31). Genes: pgl (SAMN05216464_10746, A0A1G7DNQ9)
  6-phospho-D-glucono-1,5-lactone + H2O = 6-phospho-D-gluconate + H(+) [RHEA:12556]
Step 3 of 3: phosphogluconate dehydrogenase (NADP(+)-dependent, decarboxylating) (EC 1.1.1.44). Genes: SAMN05216464_10744 (A0A1G7DMH5)
  6-phospho-D-gluconate + NADP(+) = D-ribulose 5-phosphate + CO2 + NADPH [RHEA:10116]

Pathway: pentose phosphate pathway (carbohydrate degradation) in Mucilaginibacter pineti.
